IMP biosynthesis via salvage pathway in Corynebacterium hindlerae

Class: Purine metabolism. Proteins placed by automatic annotation (unreviewed entries).

Sub-pathway: IMP from hypoxanthine
Step 1 of 1: hypoxanthine phosphoribosyltransferase (EC 2.4.2.8). Genes: hpt (HW450_09430, A0A7G5FD87)
  IMP + diphosphate = hypoxanthine + 5-phospho-alpha-D-ribose 1-diphosphate [RHEA:17973]
  GMP + diphosphate = guanine + 5-phospho-alpha-D-ribose 1-diphosphate [RHEA:25424]
